Lipoprotein biosynthesis (signal peptide cleavage) in Acetobacter persici

Class: Protein modification. Proteins placed by automatic annotation (unreviewed entries).

Other members. Genes: lspA (DmAi_01460, A0A6V8I4Y4)
